One subsystem of EMBL GEMs Endozoicomonas montiporae CL 33, a genome-scale metabolic model of Endozoicomonas montiporae CL 33: 3 reactions and 2 genes.
The model file names no subsystems; reactions are grouped by the subsystem or pathway that their identifiers have in BiGG, VMH, KEGG or MetaCyc, so a group may be only a fragment of its pathway.

1. Aldehyde dehydrogenase  propanal  NAD
   H2O + NAD+ + Propanal => 2 H+ + NADH + Propionate (n-C3:0)  (cytosol)
   Genes: WP_034876310.1

2. Inositol catabolic reactions  lumped
   ATP + 2-Inosose => ADP + Dihydroxyacetone phosphate + 2 H+ + Malonate semialdehyde  (cytosol)

3. Salicin 6 phosphate glucohydrolase, EC 3.2.1.86
   H2O + Salicin 6-phosphate => D-Glucose 6-phosphate + 2 Hydroxymethyl phenol  (cytosol)
   Genes: WP_034876462.1

Subsystem: Carbohydrates and related molecules